Cobalamin transport and metabolism - Comamonas testosteroni TK102
KEGG pathway ctes04980
Organism: Comamonas testosteroni TK102 (Prokaryotes > Bacteria > Betaproteobacteria > Comamonas)
Projected from a reference pathway through KEGG orthologs, so not all of it need apply to this organism.
Only part of this genome's gene assignments is listed here.
Class: Organismal Systems > Digestive system

Interactions and regulation (reference wiring, genes placed by orthology):
- Key: -> activation, -| inhibition, => induced expression, =| repressed expression, --- binding, -+- dissociation, ..> indirect effect, -/- lost interaction, ... state change.
- O987_00270 [MMAB] -> Cob(II)alamin (binding/association)
- Cobamide coenzyme -> O987_15030 [MUT]
- Cobamide coenzyme --- O987_15025 [MMAA]
- O987_15025 [MMAA] --- O987_15030 [MUT]

Genes:
- O987_00270: cob(I)alamin adenosyltransferase [K00798; EC 2.5.1.17]
- O987_15030: methylmalonyl-CoA mutase [K01847; EC 5.4.99.2]
- O987_15025: GTPase [K07588; EC 3.6.5.-]
